Burkholderia sp. AD24
=====================

Carbohydrate-active enzymes of this genome, by CAZy family (locus or protein name [GenBank protein]).
Taxonomy ID: 1528693
Lineage: cellular organisms; Bacteria; Pseudomonadati; Pseudomonadota; Betaproteobacteria; Burkholderiales; Burkholderiaceae; Burkholderia; unclassified Burkholderia
Glycoside Hydrolases (GH) in 47 proteins; GlycosylTransferases (GT) in 85 proteins; Carbohydrate Esterases (CE) in 7 proteins; Carbohydrate-Binding Modules (CBM) in 13 proteins

GH1
  bAD24_III00815 [ASL45905.1]
GH2
  bAD24_I03565 (CsxA) [ASL42542.1]
GH3
  bAD24_I16555 (NagZ) [ASL45089.1]
GH8
  bAD24_III00495 (BcsZ) [ASL45841.1]
GH13
  bAD24_III04115 (TreY) [ASL46547.1]
  bAD24_III04090 (TreS) [ASL46542.1]
GH15
  bAD24_I06290 [ASL43078.1]
GH18
  bAD24_III13380 (ChiA) [ASL48387.1]
GH19
  bAD24_I02075 [ASL42249.1]
GH23
  bAD24_III04395 (SlT) [ASL46603.1]
  bAD24_III05165 (MltC) [ASL46757.1]
  bAD24_I12180 (Mltc_1) [ASL44244.1]
  bAD24_I15460 (Mltc_2) [ASL44881.1]
  bAD24_I12100 (SlT) [ASL44228.1]
GH23+CBM50+CBM50
  bAD24_I16990 (MltD) [ASL45172.1]
GH28
  bAD24_III14645 (Pgl_2) [ASL48635.1]
GH31
  bAD24_I19230 (YicI) [ASL45610.1]
GH42
  bAD24_III02535 [ASL46246.1]
  bAD24_III08670 [ASL47454.1]
GH73
  bAD24_I11865 (Flgj_2) [ASL44181.1]
GH73+CBM50
  bAD24_I11475 (Flgj_1) [ASL44103.1]
GH77
  bAD24_III04110 (MalQ) [ASL46546.1]
GH78
  bAD24_I15155 [ASL44822.1]
GH102
  bAD24_I13245 (MltA) [ASL44447.1]
GH103
  bAD24_I16050 (MltB) [ASL44990.1]
GH108
  bAD24_I16830 [ASL45141.1]
GH133
  bAD24_III05480 [ASL46820.1]
GH135
  bAD24_I04670 (fragment) [ASL42761.1]
GH166
  bAD24_I04625 [ASL42752.1]
GH166+CE21
  bAD24_III11425 [ASL48001.1]
GH176
  bAD24_III11270 (YgjK) [ASL47970.1]
GHnc
  bAD24_p01665 (Virb1) [ASL49024.1]
  bAD24_III02010 [ASL46142.1]
  bAD24_III01090 [ASL45960.1]
  bAD24_III05485 [ASL46821.1]
  bAD24_I11140 [ASL44037.1]
  bAD24_I04630 [ASL42753.1]
  bAD24_I02475 [ASL42329.1]
GHnc+CE21
  bAD24_I04665 [ASL42760.1]
GHnc+GH13
  bAD24_III04085 (Glge1) [ASL46541.1]
GT1
  bAD24_III07975 (GtfC) [ASL47317.1]
  bAD24_I10095 (TylN) [ASL43834.1]
GT2
  bAD24_III00485 (BcsA) [ASL45839.1]
  bAD24_p01120 (EpsH) [ASL48925.1]
  bAD24_III07985 [ASL47319.1]
  bAD24_III06335 (Icaa_2) [ASL46991.1]
  bAD24_III05395 (Icaa_1) [ASL46803.1]
  bAD24_III05125 (CrtQ) [ASL46749.1]
  bAD24_I15710 [ASL44927.1]
  bAD24_I07585 (EpsH) [ASL43335.1]
  bAD24_I06190 [ASL43058.1]
  bAD24_I03580 (Kfoc_2) [ASL42545.1]
  bAD24_I07495 (WbnJ) [ASL43317.1]
  bAD24_I00225 (Pgli_1) [ASL41879.1]
  bAD24_I02055 (Arnc_1) [ASL42245.1]
  bAD24_I03070 (Arnc_2) [ASL42445.1]
  bAD24_I03465 (Pgli_2) [ASL42522.1]
  bAD24_I00330 [ASL41900.1]
  bAD24_I02365 (Kfoc_1) [ASL42307.1]
  bAD24_I12000 (WfgD) [ASL44208.1]
  bAD24_I06185 [ASL43057.1]
  bAD24_I06205 (SunS) [ASL43061.1]
GT2+GH26
  bAD24_III07105 (TxyA) [ASL47145.1]
GT4
  bAD24_III13685 (Gtf1) [ASL48448.1]
  bAD24_III13730 (PimA) [ASL48457.1]
  bAD24_III13735 [ASL48458.1]
  bAD24_III11400 (Msha_1) [ASL47996.1]
  bAD24_I16945 (Cotsa_3) [ASL45164.1]
  bAD24_III13755 (Msha_2) [ASL48462.1]
  bAD24_III01410 (TuaC) [ASL46024.1]
  bAD24_III13690 [ASL48449.1]
  bAD24_I17915 (Pimb_4) [ASL45351.1]
  bAD24_I02425 (Msha_2) [ASL42319.1]
  bAD24_I03610 (Cotsa_2) [ASL42551.1]
  bAD24_I07830 (Mfpsa_2) [ASL43384.1]
  bAD24_I07855 (fragment) [ASL43389.1]
  bAD24_I03515 (Pimb_1) [ASL42532.1]
  bAD24_I11695 (PimA) [ASL44147.1]
  bAD24_I07850 (KanE) [ASL43388.1]
  bAD24_I07500 (PglA) [ASL43318.1]
  bAD24_I05890 (MgtA) [ASL42998.1]
  bAD24_I02315 (Epsd_1) [ASL42297.1]
  bAD24_I07925 (Msha_3) (fragment) [ASL43403.1]
  bAD24_I02350 (Cotsa_1) [ASL42304.1]
  bAD24_I03530 [ASL42535.1]
  bAD24_I07865 [ASL43391.1]
  bAD24_I02345 (Msha_1) [ASL42303.1]
  bAD24_I03525 (Mfpsa_1) [ASL42534.1]
  bAD24_I04640 (Epsd_2) [ASL42755.1]
  bAD24_I07805 (Pimb_3) [ASL43379.1]
  bAD24_I03605 (Pimb_2) [ASL42550.1]
  bAD24_I07565 [ASL43331.1]
  bAD24_I07860 (fragment) [ASL43390.1]
GT5
  bAD24_III12450 (GlgA) [ASL48201.1]
  bAD24_I04405 (GlgA) [ASL42708.1]
GT9
  bAD24_III09575 (RfaF) [ASL47632.1]
  bAD24_I14595 (RfaF) [ASL44710.1]
  bAD24_I07480 (Rfac_2) (fragment) [ASL43314.1]
  bAD24_I06805 (Rfac_1) [ASL43180.1]
GT19
  bAD24_I19570 (LpxB) [ASL45671.1]
GT20
  bAD24_I16935 (Otsa_3) [ASL45162.1]
  bAD24_I06585 (Otsa_2) [ASL43136.1]
  bAD24_I02435 (Otsa_1) [ASL42321.1]
GT21
  bAD24_I00455 [ASL41925.1]
  bAD24_I00480 [ASL41930.1]
GT26
  bAD24_III01405 (TagA) [ASL46023.1]
GT28
  bAD24_I13375 (MurG) [ASL44468.1]
GT30
  bAD24_I07470 (WaaA) [ASL43312.1]
GT35
  bAD24_III01195 (MalP) [ASL45981.1]
GT41
  bAD24_I18095 [ASL45386.1]
  bAD24_I11625 [ASL44133.1]
  bAD24_I15025 (Yrrb_4) [ASL44796.1]
GT51
  bAD24_I19930 (Mrca_3) [ASL45743.1]
  bAD24_I13730 (MtgA) [ASL44538.1]
  bAD24_I12685 (Mrca_2) [ASL44337.1]
  bAD24_I02060 (Mrca_1) [ASL42246.1]
GT83
  bAD24_I03055 (Arnt_1) [ASL42442.1]
GT104
  bAD24_I16580 [ASL45094.1]
GT107+GT107
  bAD24_III13760 (fragment) [ASL48463.1]
GT119
  bAD24_I13370 (FtsW) [ASL44467.1]
  bAD24_I10540 (MrdB) [ASL43922.1]
GT121
  bAD24_I07525 (RfaL) [ASL43323.1]
GT122
  bAD24_I07590 [ASL43336.1]
GTnc
  bAD24_I07815 (Tuac_2) [ASL43381.1]
  bAD24_I02360 (Tuac_1) [ASL42306.1]
CE4
  bAD24_III01260 (Pgda_1) [ASL45994.1]
  bAD24_I19720 (PgdA) [ASL45701.1]
CE9
  bAD24_I09245 (NagA) [ASL43664.1]
CE11
  bAD24_III13645 (LpxC) [ASL48440.1]
  bAD24_I13410 (LpxC) [ASL44475.1]
CBM48+GH13
  bAD24_III04095 (GlgB) [ASL46543.1]
  bAD24_III04100 [ASL46544.1]
  bAD24_III12570 [ASL48225.1]
  bAD24_III04105 (TreZ) [ASL46545.1]
CBM50
  bAD24_I17140 (Nlpd_2) [ASL45201.1]
  bAD24_III14065 (Nlpd_2) [ASL48519.1]
  bAD24_III01210 (Nlpd_1) [ASL45984.1]
  bAD24_I06890 (Argt_2) [ASL43197.1]
  bAD24_I02890 (Nlpd_1) [ASL42409.1]
  bAD24_I10795 (YdhD) [ASL43971.1]
CBM66+GH5
  bAD24_III12350 (SacC) [ASL48181.1]